Organism: Leptospira fluminis. Proteins placed by automatic annotation (unreviewed entries).

Member: glucose-6-phosphate isomerase (EC 5.3.1.9). Genes: pgi (EHO61_00995, A0A4R9GVK9)
  alpha-D-glucose 6-phosphate = beta-D-fructose 6-phosphate [RHEA:11816]
Member: triose-phosphate isomerase (EC 5.3.1.1). Genes: tpiA (EHO61_12995, A0A4R9GMD3)
  D-glyceraldehyde 3-phosphate = dihydroxyacetone phosphate [RHEA:18585]
Member: phosphoenolpyruvate carboxykinase (ATP) (EC 4.1.1.49). Genes: pckA (EHO61_03655, A0A4R9GSG9)
  oxaloacetate + ATP = phosphoenolpyruvate + ADP + CO2 [RHEA:18617]

Pathway: gluconeogenesis (carbohydrate biosynthesis) in Leptospira fluminis.
